AMP biosynthesis via salvage pathway in Thermocrinis minervae

Class: Purine metabolism. Proteins placed by automatic annotation (unreviewed entries).

Sub-pathway: AMP from ADP
Step 1 of 1: adenylate kinase (EC 2.7.4.3). Genes: adk (SAMN05444391_0824, A0A1M6S021)
  AMP + ATP = 2 ADP [RHEA:12973]
